Organism: Homo sapiens

Components:
- RAD17 (Cell cycle checkpoint protein RAD17, UniProt O75943)
- RB1 (Retinoblastoma-associated protein, UniProt P06400)
- CHTF8 (Chromosome transmission fidelity protein 8 homolog, UniProt P0CG13)
- RFC4 (Replication factor C subunit 4, UniProt P35249)
- RFC2 (Replication factor C subunit 2, UniProt P35250)
- RFC5 (Replication factor C subunit 5, UniProt P40937)
- RFC3 (Replication factor C subunit 3, UniProt P40938)
- ATAD5 (ATPase family AAA domain-containing protein 5, UniProt Q96QE3)
- CDC6 (DNA replication factor CDC6, UniProt Q99741)
- DSCC1 (Sister chromatid cohesion protein DCC1, UniProt Q9BVC3)

hu.MAP: huMAP3_02854.1
Evidence: machine learning method evidence used in automatic assertion (ECO:0008004)

Complex: Predicted complex ATAD5-CDC6-CHTF8-DSCC1 and others
Complex Portal accession: CPX-19666